Proteus mirabilis YPM35

Carbohydrate-active enzymes of this genome, by CAZy family (locus or protein name [GenBank protein]).
Taxonomy ID: 584
Lineage: cellular organisms; Bacteria; Pseudomonadati; Pseudomonadota; Gammaproteobacteria; Enterobacterales; Morganellaceae; Proteus
Glycoside Hydrolases (GH) in 24 proteins; GlycosylTransferases (GT) in 37 proteins; Polysaccharide Lyases (PL) in 2 proteins; Carbohydrate Esterases (CE) in 3 proteins; Auxiliary Activitys (AA) in 1 proteins; Carbohydrate-Binding Modules (CBM) in 3 proteins

GH3 (1): HRD56_07810 (NagZ) [QKG48754.1]
GH4 (1): HRD56_18020 [QKG50662.1]
GH8 (1): HRD56_19300 [QKG50875.1]
GH13 (1): HRD56_17400 [QKG50545.1]
GH23 (5): HRD56_03105 (SltY) [QKG47885.1]; HRD56_12985 (MltF) [QKG49717.1]; HRD56_20370 [QKG51214.1]; HRD56_08415 [QKG48869.1]; HRD56_04670 (MltC) [QKG48179.1]
GH23+CBM50+CBM50 (1): HRD56_04180 (MltD) [QKG48092.1]
GH24 (3): HRD56_07995 [QKG48789.1]; HRD56_07405 [QKG48677.1]; HRD56_06120 [QKG48436.1]
GH32 (1): HRD56_14890 [QKG50077.1]
GH33 (1): HRD56_17950 [QKG50648.1]
GH65 (1): HRD56_04525 [QKG48156.1]
GH73 (2): HRD56_16560 [QKG50389.1]; HRD56_11760 (FlgJ) [QKG49497.1]
GH102 (1): HRD56_15470 (MltA) [QKG50186.1]
GH103 (1): HRD56_09045 [QKG48977.1]
GH105 (1): HRD56_14195 [QKG49946.1]
GH154 (1): HRD56_14260 [QKG49959.1]
GHnc (2): HRD56_19960 [QKG51099.1]; HRD56_07770 (MltG) [QKG48746.1]
GT2 (9): HRD56_00265 [QKG47375.1]; HRD56_14055 (BcsA) [QKG49918.1]; HRD56_00295 [QKG47381.1]; HRD56_16210 [QKG50325.1]; HRD56_00505 [QKG47423.1]; HRD56_00280 [QKG47378.1]; HRD56_19270 (BcsA) [QKG51036.1]; HRD56_00155 [QKG47353.1]; HRD56_08500 (ArnC) [QKG48884.1]
GT4 (7): HRD56_00175 [QKG47357.1]; HRD56_00120 [QKG47347.1]; HRD56_00135 [QKG47350.1]; HRD56_00170 [QKG47356.1]; HRD56_00300 [QKG47382.1]; HRD56_00130 [QKG47349.1]; HRD56_18805 (fragment) [QKG50787.1]
GT9 (4): HRD56_00185 [QKG47359.1]; HRD56_00195 (RfaC) [QKG47361.1]; HRD56_00200 (RfaF) [QKG47362.1]; HRD56_00165 (RfaQ) [QKG47355.1]
GT19 (1): HRD56_15305 (LpxB) [QKG50153.1]
GT25 (1): HRD56_00190 [QKG47360.1]
GT26 (1): HRD56_01070 (RffM) [QKG47517.1]
GT28 (1): HRD56_13920 (MurG) [QKG49891.1]
GT30 (1): HRD56_00160 (WaaA) [QKG47354.1]
GT51 (4): HRD56_12855 (PbpC) [QKG49691.1]; HRD56_02945 (MtgA) [QKG47855.1]; HRD56_18900 (MrcA) [QKG50804.1]; HRD56_04105 (MrcB) [QKG48077.1]
GT56 (1): HRD56_01060 [QKG47515.1]
GT83 (2): HRD56_08515 (ArnT) [QKG48887.1]; HRD56_04460 (ArnT) [QKG48144.1]
GT119 (2): HRD56_05230 (MrdB) [QKG48277.1]; HRD56_13925 (FtsW) [QKG49892.1]
GT120 (1): HRD56_01065 (WzyE) [QKG47516.1]
GT121 (1): HRD56_00140 (RfaL) [QKG47351.1]
GTnc (1): HRD56_00125 [QKG47348.1]
PL8 (2): HRD56_14190 [QKG49945.1]; HRD56_14185 [QKG49944.1]
CE9 (2): HRD56_14210 (NagA) [QKG49949.1]; HRD56_05405 (NagA) [QKG48304.1]
CE11 (1): HRD56_13890 (LpxC) [QKG51000.1]
AA10 (1): HRD56_16535 [QKG50384.1]
CBM50 (2): HRD56_08955 (MepM) [QKG48961.1]; HRD56_15105 (NlpD) [QKG50119.1]